Fatty acid synthesis in Sneathiella glossodoripedis JCM 23214
Subsystem of EMBL GEMs Sneathiella glossodoripedis JCM 23214, a genome-scale metabolic model of Sneathiella glossodoripedis JCM 23214. It holds 3 reactions and 4 genes.
The model file names no subsystems; reactions are grouped by the subsystem or pathway that their identifiers have in BiGG, VMH, KEGG or MetaCyc, so a group may be only a fragment of its pathway.

1. C180SN
   Acetoacetyl-ACP + 23 H+ + 7 Malonyl-[acyl-carrier protein] + 16 NADPH => 7 Acyl carrier protein + 7 CO2 + 8 H2O + 16 NADP+ + Octadecanoyl-ACP (n-C18:0ACP)  (cytosol)
   Genes: WP_025898998.1 and WP_025899169.1 and WP_051548215.1 and WP_084264854.1

2. Fatty acid biosynthesis (n-C20:0) (FASC200ACP)
   3 H+ + Malonyl-[acyl-carrier protein] + 2 NADPH + Octadecanoyl-ACP (n-C18:0ACP) => Acyl carrier protein + CO2 + H2O + 2 NADP+ + Eicosanoyl-ACP (n-C20:0)  (cytosol)

3. KAS HP2 (KAS_HP2)
   2 H+ + Malonyl-[acyl-carrier protein] + NADPH + Palmitoyl-ACP (n-C16:0ACP) => (R)-3-Hydroxyoctadecanoyl-[acyl-carrier protein] + Acyl carrier protein + CO2 + NADP+  (cytosol)
   Genes: WP_025898998.1 and WP_025899169.1 and WP_051548215.1 and WP_084264854.1